A KEGG organism pathway
Organism: Corynebacterium cystitidis (Prokaryotes > Bacteria > Actinomycetota > Corynebacterium)
The steps and any description are KEGG's general ones. This genome's genes are matched to them by orthology.

Reaction sequence 1
Step 1: D-Glyceraldehyde 3-phosphate + Pyruvate <=> 1-Deoxy-D-xylulose 5-phosphate. Pyruvate + D-Glyceraldehyde 3-phosphate <=> 1-Deoxy-D-xylulose 5-phosphate + CO2 (R05636, EC 2.2.1.7). Catalysed by 1-deoxy-D-xylulose-5-phosphate synthase: dxs (SAMEA4530656_0947).
Step 2: 1-Deoxy-D-xylulose 5-phosphate => 2-C-Methyl-D-erythritol 4-phosphate. 2-C-Methyl-D-erythritol 4-phosphate + NADP+ <=> 1-Deoxy-D-xylulose 5-phosphate + NADPH + H+ (R05688, EC 1.1.1.267). Catalysed by 1-deoxy-D-xylulose-5-phosphate reductoisomerase: dxr (SAMEA4530656_0833).
Step 3: 2-C-Methyl-D-erythritol 4-phosphate => 4-(Cytidine 5'-diphospho)-2-C-methyl-D-erythritol. 2-C-Methyl-D-erythritol 4-phosphate + CTP <=> 4-(Cytidine 5'-diphospho)-2-C-methyl-D-erythritol + Diphosphate (R05633, EC 2.7.7.60). Catalysed by 2-C-methyl-D-erythritol 4-phosphate cytidylyltransferase: ispD (SAMEA4530656_0199).
Step 4: 4-(Cytidine 5'-diphospho)-2-C-methyl-D-erythritol => 2-Phospho-4-(cytidine 5'-diphospho)-2-C-methyl-D-erythritol. 4-(Cytidine 5'-diphospho)-2-C-methyl-D-erythritol + ATP <=> 2-Phospho-4-(cytidine 5'-diphospho)-2-C-methyl-D-erythritol + ADP (R05634, EC 2.7.1.148). Catalysed by 4-diphosphocytidyl-2-C-methyl-D-erythritol kinase: ispE (SAMEA4530656_1582).
Step 5: 2-Phospho-4-(cytidine 5'-diphospho)-2-C-methyl-D-erythritol => 2-C-Methyl-D-erythritol 2,4-cyclodiphosphate. 2-Phospho-4-(cytidine 5'-diphospho)-2-C-methyl-D-erythritol <=> 2-C-Methyl-D-erythritol 2,4-cyclodiphosphate + CMP (R05637, EC 4.6.1.12). Catalysed by 2-C-methyl-D-erythritol 2,4-cyclodiphosphate synthase: ispF (SAMEA4530656_0200).
Step 6: 2-C-Methyl-D-erythritol 2,4-cyclodiphosphate => 1-Hydroxy-2-methyl-2-butenyl 4-diphosphate. 2-C-Methyl-D-erythritol 2,4-cyclodiphosphate + 2 Reduced ferredoxin <=> 1-Hydroxy-2-methyl-2-butenyl 4-diphosphate + H2O + 2 Oxidized ferredoxin (R08689, EC 1.17.7.1). Catalysed by (E)-4-hydroxy-3-methylbut-2-enyl-diphosphate synthase: ispG (SAMEA4530656_0835). Alternatively: 1-Hydroxy-2-methyl-2-butenyl 4-diphosphate + H2O + Oxidized flavodoxin <=> 2-C-Methyl-D-erythritol 2,4-cyclodiphosphate + Reduced flavodoxin (R10859, EC 1.17.7.3). Catalysed by (E)-4-hydroxy-3-methylbut-2-enyl-diphosphate synthase: ispG.
Step 7: 1-Hydroxy-2-methyl-2-butenyl 4-diphosphate => Isopentenyl diphosphate. 1-Hydroxy-2-methyl-2-butenyl 4-diphosphate + 2 Reduced ferredoxin + 2 H+ <=> Isopentenyl diphosphate + 2 Oxidized ferredoxin + H2O (R05884, EC 1.17.7.4). Catalysed by 4-hydroxy-3-methylbut-2-en-1-yl diphosphate reductase: ispH (SAMEA4530656_1480).
Step 8: Isopentenyl diphosphate <=> Dimethylallyl diphosphate (R01123, EC 5.3.3.2). Catalysed by isopentenyl-diphosphate Delta-isomerase: idi_1 (SAMEA4530656_0494).

Reaction sequence 2
Step 1: Dimethylallyl diphosphate + Isopentenyl diphosphate => Geranyl diphosphate. Dimethylallyl diphosphate + Isopentenyl diphosphate <=> Diphosphate + Geranyl diphosphate (R01658, EC 2.5.1.1). Catalysed by geranylgeranyl diphosphate synthase, type I: ispB (SAMEA4530656_0719), hepT_2 (SAMEA4530656_2396).
Step 2: Geranyl diphosphate + Isopentenyl diphosphate => trans,trans-Farnesyl diphosphate. Geranyl diphosphate + Isopentenyl diphosphate <=> Diphosphate + trans,trans-Farnesyl diphosphate (R02003, EC 2.5.1.10). Catalysed by geranylgeranyl diphosphate synthase, type I: ispB, hepT_2.
Step 3: trans,trans-Farnesyl diphosphate + Isopentenyl diphosphate => Geranylgeranyl diphosphate. trans,trans-Farnesyl diphosphate + Isopentenyl diphosphate <=> Diphosphate + Geranylgeranyl diphosphate (R02061, EC 2.5.1.29). Catalysed by geranylgeranyl diphosphate synthase, type I: ispB, hepT_2.

Further reactions
- Acetyl-CoA <=> Acetoacetyl-CoA. 2 Acetyl-CoA <=> CoA + Acetoacetyl-CoA (R00238, EC 2.3.1.9). Catalysed by acetyl-CoA C-acetyltransferase: SAMEA4530656_0409, fadA2 (SAMEA4530656_2531).
- Geranyl diphosphate + Isopentenyl diphosphate => 2-cis,6-trans-Farnesyl diphosphate. Geranyl diphosphate + Isopentenyl diphosphate <=> 2-cis,6-trans-Farnesyl diphosphate + Diphosphate (R08528, EC 2.5.1.68). Catalysed by short-chain Z-isoprenyl diphosphate synthase: SAMEA4530656_1505.
- 1-Hydroxy-2-methyl-2-butenyl 4-diphosphate => Dimethylallyl diphosphate. Dimethylallyl diphosphate + 2 Oxidized ferredoxin + H2O <=> 1-Hydroxy-2-methyl-2-butenyl 4-diphosphate + 2 Reduced ferredoxin + 2 H+ (R08210, EC 1.17.7.4). Catalysed by 4-hydroxy-3-methylbut-2-en-1-yl diphosphate reductase: ispH.
- trans,trans-Farnesyl diphosphate => di-trans,poly-cis-Undecaprenyl diphosphate. trans,trans-Farnesyl diphosphate + 8 Isopentenyl diphosphate <=> di-trans,poly-cis-Undecaprenyl diphosphate + 8 Diphosphate (R06447, EC 2.5.1.31). Catalysed by undecaprenyl diphosphate synthase: uppS (SAMEA4530656_0514).

Name of this pathway: Terpenoid backbone biosynthesis - Corynebacterium cystitidis
KEGG pathway ccys00900
Class: Metabolism > Metabolism of terpenoids and polyketides

Modules complete in this genome
- C10-C20 isoprenoid biosynthesis, bacteria (M00364)
- C10-C20 isoprenoid biosynthesis, archaea (M00365)
- C5 isoprenoid biosynthesis, non-mevalonate pathway (M00096)
